Fatty acid beta-oxidation in Herbaspirillum aquaticum

Class: Lipid metabolism. Proteins placed by automatic annotation (unreviewed entries).

Member: long-chain-acyl-CoA dehydrogenase (EC 1.3.8.8); medium-chain acyl-CoA dehydrogenase (EC 1.3.8.7). Genes: CEJ45_17480 (A0A225SQ28)
  a long-chain 2,3-saturated fatty acyl-CoA + oxidized [electron-transfer flavoprotein] + H(+) = a long-chain (2E)-enoyl-CoA + reduced [electron-transfer flavoprotein] [RHEA:17721]
  a medium-chain 2,3-saturated fatty acyl-CoA + oxidized [electron-transfer flavoprotein] + H(+) = a medium-chain (2E)-enoyl-CoA + reduced [electron-transfer flavoprotein] [RHEA:14477]
Member: 3-hydroxyacyl-CoA dehydrogenase (EC 1.1.1.35). Genes: CEJ45_14460 (A0A225SRY7), CEJ45_11475 (A0A225STA7)
  a (3S)-3-hydroxyacyl-CoA + NAD(+) = a 3-oxoacyl-CoA + NADH + H(+) [RHEA:22432]
Other members. Genes: CEJ45_16000 (A0A225SRC5)
